CRISPR-Cas system in Thermoplasma volcanium GSS1

Genome GCF_000011185.1 (Thermoplasmatota); 10 of 46 orthologous groups present.

- Csm5, CRISPR-Cas system type III CSM-effector complex subunit Csm5, RAMP superfamily Cas7 group (COG1332): TVG_RS00560 (WP_010916364.1, 385 aa)
- Csm3, CRISPR-Cas system type III CSM-effector complex subunit Csm3, RAMP superfamily Cas7 group (COG1337): TVG_RS00570 (WP_010916366.1, 229 aa)
- Cas2, CRISPR/Cas system-associated endoribonuclease Cas2 (COG1343): TVG_RS00545 (WP_010916361.1, 86 aa)
- Cas10, CRISPR/Cas system-associated protein Cas10, large subunit of type III CRISPR-Cas systems, contains HD superfamily nuclease domain (COG1353): TVG_RS00580 (WP_010916368.1, 775 aa)
- Csm2, CRISPR-Cas system type III CSM-effector complex small subunit Csm2 (COG1421): TVG_RS00575 (WP_048053903.1, 160 aa)
- Csx1, CRISPR/Cas system-associated protein Csx1, contains CARF domain (COG1517): TVG_RS00590 (WP_010916370.1, 406 aa), TVG_RS01435 (WP_010916533.1, 406 aa)
- Cas1, CRISPR-Cas system-associated integrase Cas1 (COG1518): TVG_RS00550 (WP_010916362.1, 322 aa)
- Csm4, CRISPR-Cas system type III CSM-effector complex subunit Csm4, RAMP superfamily Cas5 group (COG1567): TVG_RS00565 (WP_010916365.1, 296 aa)
- Cas6, CRISPR/Cas system endoribonuclease Cas6, RAMP superfamily (COG1583): TVG_RS00585 (WP_010916369.1, 237 aa)
- Csa3, CRISPR-associated protein Csa3, CARF domain (COG3415): TVG_RS07525 (WP_010917669.1, 277 aa)
Not found in this genome: Cas3 (COG1203), Cmr4 (COG1336), Cmr1 (COG1367), Cas4 (COG1468), Cmr6 (COG1604), Cas5 (COG1688), Cmr3 (COG1769), Cas7 (COG1857), Cas3 (COG2254), Cmr5 (COG3337), Cas9 (COG3513), Cas7 (COG3649), Csm6 (COG4006), Cas4 (COG4343), Cas6a (COG5551), Cas10d (COG5930), Cas12a (COG5931), Cas3f (COG5932), Cas5f (COG5933), Cas6e (COG5934), Cas6f (COG5935), Cas7f (COG5936), Cas8a4 (COG5937), Cas8b1 (COG5938), Cas8b2 (COG5939), Cas8b3 (COG5940), Cas8c (COG5941), Cas8e (COG5942), Cas8f (COG5943), Cas8g1 (COG5944), Csb1gr7 (COG5945), Csb5gr5 (COG5946), Csc1gr5 (COG5947), Csc2gr7 (COG5948), Cse2gr11 (COG5949), Csx10gr5 (COG5950)
